Organism: Sorghum bicolor
Source: MapMan bin assignment (PLAZA 5.0)

Genes assigned to this bin (1):
- LOC8064259 (N-glycosylase/DNA lyase OGG1)

MapMan bin: DNA damage response > base excision repair (BER) > oxoguanine DNA glycosylase (OGG1)
Identifier: 14.5.2
Parent bin: DNA damage response > base excision repair (BER)
